Archaeal ribosomal proteins in Fenollaria massiliensis C0061C2

Genome GCF_023347705.1 (Clostridia); 2 of 33 orthologous groups present.

- Rpl7Ae, Ribosomal protein L7Ae (RNA K-turn-binding protein) (COG1358): M1R53_RS06530 (WP_019214111.1, 80 aa)
- RPL14A, Ribosomal protein L14E/L6E/L27E (COG2163): M1R53_RS01130 (WP_249242781.1, 74 aa)
Not found in this genome: RPP1A (COG2058), RPL13 (COG4352), RPL15A (COG1632), RPL18A (COG1727), RPL19A (COG2147), RPL20A (COG2157), RPL21A (COG2139), RPL24A (COG2075), RPL30E (COG1911), RPL31A (COG2097), Rpl32e (COG1717), RPL34A (COG2174), Rpl35A (COG2451), RPL43A (COG1997), RPL37A (COG2126), RPL39 (COG2167), RPL40A (COG1552), RPL42A (COG1631), RPS3A (COG1890), RPS4A (COG1471), RPS6A (COG2125), RPS8A (COG2007), RPS17A (COG1383), RPS19A (COG2238), RPS24A (COG2004), RPS25 (COG4901), RPS26B (COG4830), RPS27ae (COG1998), RPS27A (COG2051), RPS28A (COG2053), RPS30 (COG4919)
